Arginine and proline metabolism in Kluyveromyces lactis
Subsystem of ecModel_batch (Yeast-Species-GEMs, ec_Kluyveromyces_lactis_GEM), a genome-scale metabolic model of Kluyveromyces lactis. It holds 41 reactions and 18 genes.

1. aldehyde dehydrogenase (acetylaldehyde, NAD), EC 1.2.1.5
   acetaldehyde + H2O + NAD -> acetate + 2 H+ + NADH  (mitochondrion)
   Genes: ALD4

2. aldehyde dehydrogenase (acetylaldehyde, NADP), EC 1.2.1.5
   acetaldehyde + H2O + NADP(+) -> acetate + 2 H+ + NADPH  (mitochondrion)
   Genes: ALD5 or ALD4

3. aldehyde dehydrogenase (indole-3-acetaldehyde, NAD), EC 1.2.1.5
   H2O + indol-3-ylacetaldehyde + NAD -> 2 H+ + indole-3-acetate + NADH  (mitochondrion)
   Genes: ALD4

4. aldehyde dehydrogenase (indole-3-acetaldehyde, NADP), EC 1.2.1.5
   H2O + indol-3-ylacetaldehyde + NADP(+) -> 2 H+ + indole-3-acetate + NADPH  (mitochondrion)
   Genes: ALD5 or ALD4

5. Aminobutyraldehyde dehydrogenase, EC 1.2.1.5
   4-aminobutanal + H2O + NAD -> gamma-aminobutyrate + 2 H+ + NADH  (mitochondrion)
   Genes: ALD4

6. cytosine deaminase, EC 3.5.4.1
   cytosine + H+ + H2O -> ammonium + uracil  (cytoplasm)
   Genes: FCY1

7. poylamine oxidase, EC 1.5.3.17
   H2O + N(1)-acetylspermine + oxygen -> 3-aminopropanal + hydrogen peroxide + N(1)-acetylspermidine  (cytoplasm)
   Genes: FMS1

8. polyamine oxidase, EC 1.5.3.17
   H2O + N(1)-acetylspermidine + oxygen -> 3-aminopropanal + hydrogen peroxide + N-acetylputrescine  (cytoplasm)
   Genes: FMS1

9. adenosylmethionine decarboxylase (No1)
   H+ + S-adenosyl-L-methionine + 0.0001634 prot_Q6CT94 -> carbon dioxide + S-adenosylmethioninamine  (cytoplasm)
   Genes: SPE2

10. spermidine synthase, EC 2.5.1.16
   putrescine + S-adenosylmethioninamine -> 5'-S-methyl-5'-thioadenosine + H+ + spermidine  (cytoplasm)
   Genes: SPE3

11. spermine synthase, EC 2.5.1.22
   S-adenosylmethioninamine + spermidine -> 5'-S-methyl-5'-thioadenosine + H+ + spermine  (cytoplasm)
   Genes: SPE4

12. poylamine oxidase, EC 1.5.3.17
   H2O + oxygen + spermine -> 3-aminopropanal + hydrogen peroxide + spermidine  (cytoplasm)
   Genes: FMS1

13. arginase (No1)
   H2O + L-arginine + 0.0010288 prot_Q6CLS8 -> ornithine + urea  (cytoplasm)
   Genes: CAR1

14. ornithine decarboxylase, EC 4.1.1.17
   H+ + ornithine -> carbon dioxide + putrescine  (cytoplasm)
   Genes: SPE1

15. ornithine transaminase (No1)
   2-oxoglutarate + ornithine + 2.8534e-06 prot_Q6CWC1 -> L-glutamate + L-glutamic 5-semialdehyde  (cytoplasm)
   Genes: CAR2

16. glutamate 5-kinase, EC 2.7.2.11
   ATP + L-glutamate -> ADP + L-gamma-glutamyl phosphate  (cytoplasm)
   Genes: PRO1

17. glutamate-5-semialdehyde dehydrogenase, EC 1.2.1.41
   H+ + L-gamma-glutamyl phosphate + NADPH -> L-glutamic 5-semialdehyde + NADP(+) + phosphate  (cytoplasm)
   Genes: PRO2

18. aldehyde dehydrogenase (acetaldehyde, NADP), EC 1.2.1.4
   acetaldehyde + H2O + NADP(+) -> acetate + 2 H+ + NADPH  (cytoplasm)
   Genes: ALD6

19. aldehyde dehydrogenase (indole-3-acetaldehyde, NADP), EC 1.2.1.4
   H2O + indol-3-ylacetaldehyde + NADP(+) -> 2 H+ + indole-3-acetate + NADPH  (cytoplasm)
   Genes: ALD6

20. aspartate transaminase (reversible) (arm)
   L-glutamate + oxaloacetate -> pmet_r_0216_REV  (cytoplasm)
   Genes: AAT2 or AAT1

21. aspartate transaminase (reversible) (No1)
   4.8393e-07 prot_Q6CJL3 + pmet_r_0216_REV -> 2-oxoglutarate + L-aspartate  (cytoplasm)
   Genes: AAT2

22. L-erythro-4-hydroxyglutamate:2-oxoglutarate aminotransferase, EC 2.6.1.1
   2-oxoglutarate + erythro-4-hydroxy-L-glutamic acid -> 4-hydroxy-2-oxoglutarate + L-glutamate  (cytoplasm)
   Genes: AAT2

23. aspartate transaminase (arm)
   2-oxoglutarate + L-aspartate -> pmet_r_0216  (cytoplasm)
   Genes: AAT2 or AAT1

24. aspartate transaminase (No1)
   pmet_r_0216 + 8.6266e-07 prot_Q6CJL3 -> L-glutamate + oxaloacetate  (cytoplasm)
   Genes: AAT2

25. aspartate transaminase (No2)
   pmet_r_0216 + 8.6266e-07 prot_Q6CK45 -> L-glutamate + oxaloacetate  (cytoplasm)
   Genes: AAT1

26. aspartate transaminase (reversible) (No2)
   4.8393e-07 prot_Q6CK45 + pmet_r_0216_REV -> 2-oxoglutarate + L-aspartate  (cytoplasm)
   Genes: AAT1

27. L-hydroxyproline reductase (NADP) (No1)
   1-pyrroline-3-hydroxy-5-carboxylic acid + 2 H+ + NADPH + 4.0026e-07 prot_Q6CR99 -> L-proline + NADP(+)  (cytoplasm)
   Genes: PRO3

28. proline oxidase (NAD) (No1)
   FAD [mitochondrion] + L-proline [mitochondrion] + 8.2919e-06 prot_Q6CQH9 [cytoplasm] -> 1-pyrroline-5-carboxylate [mitochondrion] + FADH2 [mitochondrion]
   Genes: PUT1

29. 1-pyrroline-5-carboxylate dehydrogenase (No1)
   1-pyrroline-5-carboxylate [mitochondrion] + 2 H2O [mitochondrion] + NAD [mitochondrion] + 0.00018519 prot_F2Z666 [cytoplasm] -> H+ [mitochondrion] + L-glutamate [mitochondrion] + NADH [mitochondrion]
   Genes: PUT2

30. aspartate transaminase (No1)
   L-glutamate [mitochondrion] + oxaloacetate [mitochondrion] + 4.8393e-07 prot_Q6CK45 [cytoplasm] -> 2-oxoglutarate [mitochondrion] + L-aspartate [mitochondrion]
   Genes: AAT1

31. L-erythro-4-hydroxyglutamate:2-oxoglutarate aminotransferase (No1)
   2-oxoglutarate [mitochondrion] + erythro-4-hydroxy-L-glutamic acid [mitochondrion] + 8.6266e-07 prot_Q6CK45 [cytoplasm] -> 4-hydroxy-2-oxoglutarate [mitochondrion] + L-glutamate [mitochondrion]
   Genes: AAT1

32. 1-pyrroline-5-carboxylate dehydrogenase (reversible) (No1)
   H+ [mitochondrion] + L-glutamate [mitochondrion] + NADH [mitochondrion] + 0.00018519 prot_F2Z666 [cytoplasm] -> 1-pyrroline-5-carboxylate [mitochondrion] + 2 H2O [mitochondrion] + NAD [mitochondrion]
   Genes: PUT2

33. pyrroline-5-carboxylate reductase (No1)
   1-pyrroline-5-carboxylate + 2 H+ + NADPH + 4.0026e-07 prot_Q6CR99 -> L-proline + NADP(+)  (cytoplasm)
   Genes: PRO3

34. aspartate transaminase, EC 2.6.1.1
   2-oxoglutarate + L-aspartate -> L-glutamate + oxaloacetate  (peroxisome)
   Genes: AAT2

35. tyrosine transaminase, EC 2.6.1.1
   3-(4-hydroxyphenyl)pyruvate + L-glutamate -> 2-oxoglutarate + L-tyrosine  (peroxisome)
   Genes: AAT2

36. L-erythro-4-hydroxyglutamate:2-oxoglutarate aminotransferase, EC 2.6.1.1
   2-oxoglutarate + erythro-4-hydroxy-L-glutamic acid -> 4-hydroxy-2-oxoglutarate + L-glutamate  (peroxisome)
   Genes: AAT2

37. aspartate transaminase (reversible), EC 2.6.1.1
   L-glutamate + oxaloacetate -> 2-oxoglutarate + L-aspartate  (peroxisome)
   Genes: AAT2

38. L-1-pyrroline-3-hydroxy-5-carboxylate dehydrogenase (No1)
   1-pyrroline-3-hydroxy-5-carboxylic acid [mitochondrion] + 2 H2O [mitochondrion] + NAD [mitochondrion] + 0.00018519 prot_F2Z666 [cytoplasm] -> erythro-4-hydroxy-L-glutamic acid [mitochondrion] + H+ [mitochondrion] + NADH [mitochondrion]
   Genes: PUT2

39. L-1-pyrroline-3-hydroxy-5-carboxylate dehydrogenase (reversible) (No1)
   erythro-4-hydroxy-L-glutamic acid [mitochondrion] + H+ [mitochondrion] + NADH [mitochondrion] + 0.00018519 prot_F2Z666 [cytoplasm] -> 1-pyrroline-3-hydroxy-5-carboxylic acid [mitochondrion] + 2 H2O [mitochondrion] + NAD [mitochondrion]
   Genes: PUT2

40. L-4-hydroxyglutamate semialdehyde dehydrogenase (reversible) (No1)
   erythro-4-hydroxy-L-glutamic acid [mitochondrion] + 2 H+ [mitochondrion] + NADH [mitochondrion] + 0.00018519 prot_F2Z666 [cytoplasm] -> H2O [mitochondrion] + L-4-hydroxyglutamic semialdehyde [mitochondrion] + NAD [mitochondrion]
   Genes: PUT2

41. L-4-hydroxyglutamate semialdehyde dehydrogenase (No1)
   H2O [mitochondrion] + L-4-hydroxyglutamic semialdehyde [mitochondrion] + NAD [mitochondrion] + 0.00018519 prot_F2Z666 [cytoplasm] -> erythro-4-hydroxy-L-glutamic acid [mitochondrion] + 2 H+ [mitochondrion] + NADH [mitochondrion]
   Genes: PUT2